A KEGG organism pathway
Organism: Myxococcus fulvus (Prokaryotes > Bacteria > Myxococcota > Myxococcus)
Projected from a reference pathway through KEGG orthologs, so not all of it need apply to this organism.

## Reaction sequence 1
1) L-Glutamate => L-Glutamyl-tRNA(Glu). tRNA(Glu) + L-Glutamate + ATP <=> L-Glutamyl-tRNA(Glu) + Diphosphate + AMP (R05578, EC 6.1.1.17). Catalysed by glutamyl-tRNA synthetase: MFUL124B02_07220, gltX (MFUL124B02_16810).
2) L-Glutamyl-tRNA(Glu) => (S)-4-Amino-5-oxopentanoate. L-Glutamyl-tRNA(Glu) + NADPH + H+ <=> (S)-4-Amino-5-oxopentanoate + tRNA(Glu) + NADP+ (R04109, EC 1.2.1.70). Catalysed by glutamyl-tRNA reductase: MFUL124B02_16670.
3) (S)-4-Amino-5-oxopentanoate => 5-Aminolevulinate. 5-Aminolevulinate <=> (S)-4-Amino-5-oxopentanoate (R02272, EC 5.4.3.8). Catalysed by glutamate-1-semialdehyde 2,1-aminomutase: MFUL124B02_02390.
4) 5-Aminolevulinate => Porphobilinogen. 2 5-Aminolevulinate <=> Porphobilinogen + 2 H2O (R00036, EC 4.2.1.24). Catalysed by porphobilinogen synthase: MFUL124B02_20545.
5) Porphobilinogen => Hydroxymethylbilane. 4 Porphobilinogen + H2O <=> Hydroxymethylbilane + 4 Ammonia (R00084, EC 2.5.1.61). Catalysed by hydroxymethylbilane synthase: hemC (MFUL124B02_16675).
6) Hydroxymethylbilane => Uroporphyrinogen III. Hydroxymethylbilane <=> Uroporphyrinogen III + H2O (R03165, EC 4.2.1.75). Catalysed by uroporphyrinogen-III synthase: MFUL124B02_16680.
7) Uroporphyrinogen III => Coproporphyrinogen III. Uroporphyrinogen III <=> Coproporphyrinogen III + 4 CO2 (R03197, EC 4.1.1.37). Catalysed by uroporphyrinogen decarboxylase: hemE (MFUL124B02_31815).
8) Coproporphyrinogen III => Protoporphyrinogen IX. Coproporphyrinogen III + Oxygen <=> Protoporphyrinogen IX + 2 CO2 + 2 H2O (R03220, EC 1.3.3.3). Catalysed by coproporphyrinogen III oxidase: MFUL124B02_39075, MFUL124B02_39085. Alternatively: Coproporphyrinogen III + 2 S-Adenosyl-L-methionine <=> Protoporphyrinogen IX + 2 CO2 + 2 L-Methionine + 2 5'-Deoxyadenosine (R06895, EC 1.3.98.3). Catalysed by oxygen-independent coproporphyrinogen III oxidase: MFUL124B02_32320, MFUL124B02_18145.
9) Protoporphyrinogen IX => Protoporphyrin. Protoporphyrinogen IX + 3 Oxygen <=> Protoporphyrin + 3 Hydrogen peroxide (R03222, EC 1.3.3.4). Catalysed by protoporphyrinogen/coproporphyrinogen III oxidase: MFUL124B02_07290.
10) Protoporphyrin => Heme. Protoporphyrin + Fe2+ <=> Heme + 2 H+ (R00310, EC 4.98.1.1). Catalysed by protoporphyrin/coproporphyrin ferrochelatase: MFUL124B02_09135.

## Reaction sequence 2 (genes listed for only part of it)
1) L-Glutamyl-tRNA(Glu) => (S)-4-Amino-5-oxopentanoate. Reaction R04109 (MFUL124B02_16670), as in step 2 of reaction sequence 1.
2) (S)-4-Amino-5-oxopentanoate => 5-Aminolevulinate. Reaction R02272 (MFUL124B02_02390), as in step 3 of reaction sequence 1.
3) 5-Aminolevulinate => Porphobilinogen. Reaction R00036 (MFUL124B02_20545), as in step 4 of reaction sequence 1.
4) Porphobilinogen => Hydroxymethylbilane. Reaction R00084 (hemC), as in step 5 of reaction sequence 1.
5) Hydroxymethylbilane => Uroporphyrinogen III. Reaction R03165 (MFUL124B02_16680), as in step 6 of reaction sequence 1.
6) Uroporphyrinogen III => Coproporphyrinogen III. Reaction R03197 (hemE), as in step 7 of reaction sequence 1.
7) Coproporphyrinogen III => Coproporphyrin III. Coproporphyrinogen III + 3 Oxygen <=> Coproporphyrin III + 3 Hydrogen peroxide (R04178, EC 1.3.3.15). Catalysed by protoporphyrinogen/coproporphyrinogen III oxidase: MFUL124B02_07290.
8) Coproporphyrin III => Fe-coproporphyrin III. Fe-coproporphyrin III + 2 H+ <=> Coproporphyrin III + Fe2+ (R11329, EC 4.99.1.9). Catalysed by protoporphyrin/coproporphyrin ferrochelatase: MFUL124B02_09135.
9) Fe-coproporphyrin III => Heme. Reaction R11522. No gene is listed for this step.

## Reaction sequence 3 (genes listed for only part of it)
1) L-Glutamyl-tRNA(Glu) => (S)-4-Amino-5-oxopentanoate. Reaction R04109 (MFUL124B02_16670), as in step 2 of reaction sequence 1.
2) (S)-4-Amino-5-oxopentanoate => 5-Aminolevulinate. Reaction R02272 (MFUL124B02_02390), as in step 3 of reaction sequence 1.
3) 5-Aminolevulinate => Porphobilinogen. Reaction R00036 (MFUL124B02_20545), as in step 4 of reaction sequence 1.
4) Porphobilinogen => Hydroxymethylbilane. Reaction R00084 (hemC), as in step 5 of reaction sequence 1.
5) Hydroxymethylbilane => Uroporphyrinogen III. Reaction R03165 (MFUL124B02_16680), as in step 6 of reaction sequence 1.
6) Uroporphyrinogen III => Precorrin 2. 2 S-Adenosyl-L-methionine + Uroporphyrinogen III <=> 2 S-Adenosyl-L-homocysteine + Precorrin 2 (R03194, EC 2.1.1.107). Catalysed by uroporphyrin-III C-methyltransferase: MFUL124B02_14830.
7) Precorrin 2 => Sirohydrochlorin. Precorrin 2 + NAD+ <=> Sirohydrochlorin + NADH + H+ (R03947, EC 1.3.1.76). Catalysed by precorrin-2 dehydrogenase: MFUL124B02_14835.
8) Sirohydrochlorin => Siroheme. Reaction R02864. No gene is listed for this step.

## Reaction sequence 4 (genes listed for only part of it)
1) Cob(II)yrinate a,c diamide => Adenosyl cobyrinate a,c diamide. 2 ATP + 2 Cob(II)yrinate a,c diamide + [Reduced NADPH---hemoprotein reductase] <=> 2 Triphosphate + 2 Adenosyl cobyrinate a,c diamide + [Oxidized NADPH---hemoprotein reductase] (R12184, EC 2.5.1.17). Catalysed by cob(I)alamin adenosyltransferase: MFUL124B02_34560.
2) Adenosyl cobyrinate a,c diamide => Adenosyl cobyrinate hexaamide. Adenosyl cobyrinate a,c diamide + 4 L-Glutamine + 4 ATP + 4 H2O <=> Adenosyl cobyrinate hexaamide + 4 L-Glutamate + 4 Orthophosphate + 4 ADP (R05225, EC 6.3.5.10). Catalysed by adenosylcobyric acid synthase: MFUL124B02_05445.
3) Adenosyl cobyrinate hexaamide => Adenosyl cobinamide. Reaction R07302. No gene is listed for this step.
4) Adenosyl cobinamide => Adenosyl cobinamide phosphate. Reaction R05221 or R06558. No gene is listed for this step.
5) Adenosyl cobinamide phosphate => Adenosine-GDP-cobinamide. Reaction R05222. No gene is listed for this step.
6) New starting compound: Dimethylbenzimidazole => N1-(5-Phospho-alpha-D-ribosyl)-5,6-dimethylbenzimidazole. Nicotinate D-ribonucleotide + Dimethylbenzimidazole <=> Nicotinate + N1-(5-Phospho-alpha-D-ribosyl)-5,6-dimethylbenzimidazole + H+ (R04148, EC 2.4.2.21). Catalysed by nicotinate-nucleotide--dimethylbenzimidazole phosphoribosyltransferase: MFUL124B02_05480.
7) N1-(5-Phospho-alpha-D-ribosyl)-5,6-dimethylbenzimidazole => alpha-Ribazole. N1-(5-Phospho-alpha-D-ribosyl)-5,6-dimethylbenzimidazole + H2O <=> alpha-Ribazole + Orthophosphate (R04594, EC 3.1.3.73). Catalysed by alpha-ribazole phosphatase: MFUL124B02_05470.
8) Adenosine-GDP-cobinamide + alpha-Ribazole => Cobamide coenzyme. Cobamide coenzyme + GMP <=> Adenosine-GDP-cobinamide + alpha-Ribazole (R05223, EC 2.7.8.26). Catalysed by adenosylcobinamide-GDP ribazoletransferase: MFUL124B02_05475.

## Further reactions
Cob(I)yrinate a,c diamide => Adenosyl cobyrinate a,c diamide. Cob(I)yrinate a,c diamide + ATP <=> Adenosyl cobyrinate a,c diamide + Triphosphate (R05220, EC 2.5.1.17). Catalysed by cob(I)alamin adenosyltransferase: MFUL124B02_34560.
Uroporphyrinogen I => Coproporphyrinogen I. Uroporphyrinogen I <=> Coproporphyrinogen I + 4 CO2 (R04972, EC 4.1.1.37). Catalysed by uroporphyrinogen decarboxylase: hemE.
Heme => Heme O. Heme + H2O + trans,trans-Farnesyl diphosphate <=> Heme O + Diphosphate (R07411, EC 2.5.1.141). Catalysed by heme o synthase: MFUL124B02_31530.
Heme O => Heme A. Heme O + H2O + 2 Acceptor <=> Heme A + 2 Reduced acceptor (R07412, EC 1.17.99.9). Catalysed by heme a synthase: MFUL124B02_03325.
Heme => Biliverdin + Fe2+. Heme + 6 Reduced ferredoxin + 3 Oxygen + 6 H+ <=> Biliverdin + Fe2+ + CO + 6 Oxidized ferredoxin + 3 H2O (R11579, EC 1.14.15.20). Catalysed by heme oxygenase (biliverdin-producing, ferredoxin): MFUL124B02_33025.
Cob(I)alamin => Cobamide coenzyme. ATP + Cob(I)alamin <=> Triphosphate + Cobamide coenzyme (R01492, EC 2.5.1.17). Catalysed by cob(I)alamin adenosyltransferase: MFUL124B02_34560.
Cobinamide => Adenosyl cobinamide. ATP + Cobinamide <=> Triphosphate + Adenosyl cobinamide (R07268, EC 2.5.1.17). Catalysed by cob(I)alamin adenosyltransferase: MFUL124B02_34560.

Name of this pathway: Porphyrin metabolism - Myxococcus fulvus
KEGG pathway mfb00860
Class: Metabolism > Metabolism of cofactors and vitamins

Porphyrins are a group of chemical compounds with the backbone ring structure consisting of four linked pyrrole units. Metal complexes of porphyrins, as well as those of corrinoids with the one-carbon shorter ring structure, play important biological roles. They include iron-containing heme, magnesium-containing chlorophyll, nickel-containing coenzyme F430 and cobalt-containing cobamide (such as vitamin B12 coenzyme) as shown in this map.

## Modules complete in this genome
Heme biosynthesis, plants and bacteria, glutamate => heme (M00121)
